Organism: Saccharum spontaneum
Source: MapMan bin assignment (PLAZA 5.0)

Component TRAPPC1/BET5 (3):
Sspon.01G0024730-2C, Sspon.01G0024730-3D, Sspon.01G0024730-1A

Component TRAPPC2/TRS20 (4):
Sspon.02G0000700-1A, Sspon.02G0000700-2C, Sspon.02G0000700-3D, Sspon.04G0036220-1D

Component TRAPPC3/BET3 (2):
Sspon.05G0001620-1A, Sspon.05G0001620-2D

Component TRAPPC4/TRS23 (6):
Sspon.08G0000510-1A, Sspon.08G0000510-2B, Sspon.08G0014810-1A, Sspon.08G0014810-1P, Sspon.08G0014810-2B, Sspon.08G0014810-3D

Component TRAPPC5/TRS31 (5):
Sspon.03G0029270-2C, Sspon.08G0014420-1A, Sspon.03G0029270-1B, Sspon.08G0014420-3D, Sspon.08G0014420-2B

Component TRAPPC6/TRS33 (5):
Sspon.05G0026240-1P, Sspon.01G0029640-1P, Sspon.05G0026240-1B, Sspon.05G0026240-3D, Sspon.01G0029840-1A

MapMan bin: Vesicle trafficking > ER export trafficking > vesicle tethering > TRAPP-I tethering complex
Identifier: 22.1.3.1
Parent bin: Vesicle trafficking > ER export trafficking > vesicle tethering
Child terms with annotated genes: Vesicle trafficking > ER export trafficking > vesicle tethering > TRAPP-I tethering complex > component TRAPPC1/BET5 (3); Vesicle trafficking > ER export trafficking > vesicle tethering > TRAPP-I tethering complex > component TRAPPC2/TRS20 (4); Vesicle trafficking > ER export trafficking > vesicle tethering > TRAPP-I tethering complex > component TRAPPC3/BET3 (2); Vesicle trafficking > ER export trafficking > vesicle tethering > TRAPP-I tethering complex > component TRAPPC4/TRS23 (6); Vesicle trafficking > ER export trafficking > vesicle tethering > TRAPP-I tethering complex > component TRAPPC5/TRS31 (5); Vesicle trafficking > ER export trafficking > vesicle tethering > TRAPP-I tethering complex > component TRAPPC6/TRS33 (5)
